IMP biosynthesis via de novo pathway in Salipiger abyssi

Class: Purine metabolism. Proteins placed by automatic annotation (unreviewed entries).

Sub-pathway: IMP from 5-formamido-1-(5-phospho-D-ribosyl)imidazole-4-carboxamide
Step 1 of 1: IMP cyclohydrolase (EC 3.5.4.10); phosphoribosylaminoimidazolecarboxamide formyltransferase (EC 2.1.2.3). Genes: purH (Ga0080574_TMP4758, A0A1P8V0B5)
  IMP + H2O = 5-formamido-1-(5-phospho-D-ribosyl)imidazole-4-carboxamide [RHEA:18445]
  (6R)-10-formyltetrahydrofolate + 5-amino-1-(5-phospho-beta-D-ribosyl)imidazole-4-carboxamide = 5-formamido-1-(5-phospho-D-ribosyl)imidazole-4-carboxamide + (6S)-5,6,7,8-tetrahydrofolate [RHEA:22192]

Sub-pathway: N(1)-(5-phospho-D-ribosyl)glycinamide from 5-phospho-alpha-D-ribose 1-diphosphate
Step 1 of 2: amidophosphoribosyltransferase (EC 2.4.2.14). Genes: purF (Ga0080574_TMP4208, A0A1P8UYR8)
  5-phospho-beta-D-ribosylamine + L-glutamate + diphosphate = 5-phospho-alpha-D-ribose 1-diphosphate + L-glutamine + H2O [RHEA:14905]
Step 2 of 2: phosphoribosylamine--glycine ligase (EC 6.3.4.13). Genes: purD (Ga0080574_TMP4689, A0A1P8V050)
  5-phospho-beta-D-ribosylamine + glycine + ATP = N(1)-(5-phospho-beta-D-ribosyl)glycinamide + ADP + phosphate + H(+) [RHEA:17453]

Sub-pathway: N(2)-formyl-N(1)-(5-phospho-D-ribosyl)glycinamide from N(1)-(5-phospho-D-ribosyl)glycinamide (10-formyl THF route)
Step 1 of 1: phosphoribosylglycinamide formyltransferase 1 (EC 2.1.2.2). Genes: purN (Ga0080574_TMP4489, A0A1P8UZK6)
  N(1)-(5-phospho-beta-D-ribosyl)glycinamide + (6R)-10-formyltetrahydrofolate = N(2)-formyl-N(1)-(5-phospho-beta-D-ribosyl)glycinamide + (6S)-5,6,7,8-tetrahydrofolate + H(+) [RHEA:15053]

Sub-pathway: 5-amino-1-(5-phospho-D-ribosyl)imidazole from N(2)-formyl-N(1)-(5-phospho-D-ribosyl)glycinamide
Step 1 of 2: phosphoribosylformylglycinamidine synthase (EC 6.3.5.3). Genes: purL (Ga0080574_TMP3971, A0A1P8UY37), purS (Ga0080574_TMP4184, A0A1P8UYQ0)
  N(2)-formyl-N(1)-(5-phospho-beta-D-ribosyl)glycinamide + L-glutamine + ATP + H2O = 2-formamido-N(1)-(5-O-phospho-beta-D-ribosyl)acetamidine + L-glutamate + ADP + phosphate + H(+) [RHEA:17129]
Step 1 of 2: phosphoribosylformylglycinamidine synthase (EC 6.3.5.3); glutaminase (EC 3.5.1.2). Genes: purQ (Ga0080574_TMP4185, A0A1P8UYR3)
  N(2)-formyl-N(1)-(5-phospho-beta-D-ribosyl)glycinamide + L-glutamine + ATP + H2O = 2-formamido-N(1)-(5-O-phospho-beta-D-ribosyl)acetamidine + L-glutamate + ADP + phosphate + H(+) [RHEA:17129]
  L-glutamine + H2O = L-glutamate + NH4(+) [RHEA:15889]
Step 2 of 2: phosphoribosylformylglycinamidine cyclo-ligase (EC 6.3.3.1). Genes: purM (Ga0080574_TMP4490, A0A1P8UZK1)
  2-formamido-N(1)-(5-O-phospho-beta-D-ribosyl)acetamidine + ATP = 5-amino-1-(5-phospho-beta-D-ribosyl)imidazole + ADP + phosphate + H(+) [RHEA:23032]

Sub-pathway: 5-amino-1-(5-phospho-D-ribosyl)imidazole-4-carboxylate from 5-amino-1-(5-phospho-D-ribosyl)imidazole (N5-CAIR route)
Step 1 of 2: 5-(carboxyamino)imidazole ribonucleotide synthase (EC 6.3.4.18). Genes: purK (Ga0080574_TMP2923, A0A1P8UV28)
  5-amino-1-(5-phospho-beta-D-ribosyl)imidazole + hydrogencarbonate + ATP = 5-carboxyamino-1-(5-phospho-D-ribosyl)imidazole + ADP + phosphate + 2 H(+) [RHEA:19317]
Step 2 of 2: 5-(carboxyamino)imidazole ribonucleotide mutase (EC 5.4.99.18). Genes: purE (Ga0080574_TMP2922, A0A1P8UV85)
  5-carboxyamino-1-(5-phospho-D-ribosyl)imidazole + H(+) = 5-amino-1-(5-phospho-D-ribosyl)imidazole-4-carboxylate [RHEA:13193]

Sub-pathway: 5-amino-1-(5-phospho-D-ribosyl)imidazole-4-carboxamide from 5-amino-1-(5-phospho-D-ribosyl)imidazole-4-carboxylate
Step 1 of 2: phosphoribosylaminoimidazolesuccinocarboxamide synthase (EC 6.3.2.6). Genes: purC (Ga0080574_TMP4183, A0A1P8UYR4)
  5-amino-1-(5-phospho-D-ribosyl)imidazole-4-carboxylate + L-aspartate + ATP = (2S)-2-[5-amino-1-(5-phospho-beta-D-ribosyl)imidazole-4-carboxamido]succinate + ADP + phosphate + 2 H(+) [RHEA:22628]
Step 2 of 2: adenylosuccinate lyase (EC 4.3.2.2). Genes: Ga0080574_TMP3032 (A0A1P8UVH5)
  (2S)-2-[5-amino-1-(5-phospho-beta-D-ribosyl)imidazole-4-carboxamido]succinate = 5-amino-1-(5-phospho-beta-D-ribosyl)imidazole-4-carboxamide + fumarate [RHEA:23920]
  N(6)-(1,2-dicarboxyethyl)-AMP = fumarate + AMP [RHEA:16853]

Sub-pathway: formate from 10-formyl-5,6,7,8-tetrahydrofolate
Step 1 of 1: formyltetrahydrofolate deformylase (EC 3.5.1.10). Genes: purU (Ga0080574_TMP402, A0A1P8UMV8), purU (Ga0080574_TMP416, A0A1P8UN01), purU (Ga0080574_TMP2522, A0A1P8UU36), purU (Ga0080574_TMP4316, A0A1P8UZ35)
  (6R)-10-formyltetrahydrofolate + H2O = (6S)-5,6,7,8-tetrahydrofolate + formate + H(+) [RHEA:19833]
